Amino sugar and nucleotide sugar metabolism in Vescimonas coprocola
Subsystem of 2714355.3 (emmamglass/ProbioticsAndWomensHealth), a genome-scale metabolic model of Vescimonas coprocola. It holds 9 reactions and 13 genes.
The model file names no subsystems; reactions are grouped by the subsystem or pathway that their identifiers have in BiGG, VMH, KEGG or MetaCyc, so a group may be only a fragment of its pathway.
Identifiers like ova:OBV_22090 are KEGG genes, often of other species, which seem to stand in for this genome's matching genes.

reaction | equation | compartment | EC | gene rule | PMID
Phosphoglucosamine Mutase | D-Glucosamine phosphate ⇌ D-Glucosamine1-phosphate | cytosol | 5.4.2.10 | ova:OBV_22090 | -
Glucosamine-1-Phosphate N-Acetyltransferase | Acetyl-CoA + D-Glucosamine1-phosphate → CoA + H+ + N-Acetyl-D-glucosamine1-phosphate | cytosol | 2.3.1.157 | obj:EIO64_11595 | -
Udp-N-Acetylglucosamine Diphosphorylase | N-Acetyl-D-glucosamine1-phosphate + UTP ⇌ PPi + UDP-N-acetylglucosamine | cytosol | 2.7.7.23 | obj:EIO64_11595 | -
Phosphoenolpyruvate:Udp-N-Acetyl-D-Glucosamine 1-Carboxyvinyl-Transferase | UDP-N-acetylglucosamine + Phosphoenolpyruvate → UDP-N-acetylglucosamine enolpyruvate + Phosphate | cytosol | 2.5.1.7 | day:FV141_05865 or obj:EIO64_02685 or obj:EIO64_05750 or mmar:MODMU_2087 or cgrn:4412665_01291 | -
UDP-N-acetylmuramate:NADP+ oxidoreductase | UDP-MurNAc + NADP ⇌ NADPH + H+ + UDP-N-acetylglucosamine enolpyruvate | cytosol | 1.1.1.158, 1.3.1.98 | obj:EIO64_17780 | -
UDP-N-acetylmuramate:NADP+ oxidoreductase | UDP-MurNAc + NAD ⇌ NADH + H+ + UDP-N-acetylglucosamine enolpyruvate | cytosol | 1.1.1.158, 1.3.1.98 | obj:EIO64_17780 | -
Udp-N-Acetylglucosamine Hydro-Lyase (Inverting; Udp-2-Acetamido-2,6-Dideoxy-Beta-L-Arabino-Hexos-4-Ulose-Forming) | UDP-N-acetylglucosamine → UDP-2-acetamido-2,6-dideoxy-beta-L-arabino-4-hexulose + H2O | cytosol | 4.2.1.115 | gah:GAH_01467 | -
chitobiose N-acetylglucosaminohydrolase | Chitobiose + H2O ⇌ 2 N-Acetyl-beta-D-glucosamine | cytosol | 3.2.1.52 | fgg:FSB75_00750 or aak:AA2016_0161 or erm:EYR00_13495 | -
rxn07474 | UDP-L-Ara4O + L-Glutamate ⇌ UDP-L-Ara4N + 2-Oxoglutarate | cytosol | 2.6.1.87, 2.6.1.92 | pbh:AAW51_4487 | -

Genes: ova:OBV_22090, day:FV141_05865, obj:EIO64_02685, obj:EIO64_05750, mmar:MODMU_2087, cgrn:4412665_01291, fgg:FSB75_00750, aak:AA2016_0161, erm:EYR00_13495, obj:EIO64_17780, pbh:AAW51_4487, gah:GAH_01467, obj:EIO64_11595